Organism: Bacillus infantis NRRL B-14911. Proteins placed by automatic annotation (unreviewed entries).

Sub-pathway: malonyl-CoA from acetyl-CoA
Step 1 of 1: biotin carboxylase (EC 6.3.4.14). Genes: N288_17840 (U5LFI3)
  N(6)-biotinyl-L-lysyl-[protein] + hydrogencarbonate + ATP = N(6)-carboxybiotinyl-L-lysyl-[protein] + ADP + phosphate + H(+) [RHEA:13501]
Step 1 of 1: acetyl-CoA carboxytransferase (EC 2.1.3.15). Genes: accA (N288_19645, U5LED4), accD (N288_19650, U5LGM9)
  N(6)-carboxybiotinyl-L-lysyl-[protein] + acetyl-CoA = N(6)-biotinyl-L-lysyl-[protein] + malonyl-CoA [RHEA:54728]

Pathway: malonyl-CoA biosynthesis (lipid metabolism) in Bacillus infantis NRRL B-14911.
